One subsystem of AGORA2 Brachybacterium paraconglomeratum LC44, a genome-scale metabolic model of Brachybacterium paraconglomeratum LC44, version 2.01: 10 reactions and 10 genes.

reaction | equation | compartment | EC | gene rule | PMID
(S)-3-Hydroxybutanoyl-coa[c] 3-epimerase | (S)-3-hydroxybutanoyl-CoA(4-) ⇌ (R)-3-hydroxybutanoyl-CoA(4-) | cytosol | 5.1.2.3 | g.23654.CDS.700 or g.23654.CDS.700 | -
acyl-CoA dehydrogenase (hexanoyl-CoA) | H+ + trans-Hex-2-enoyl-CoA + NADH ⇌ Hexanoyl-CoA (n-C6:0CoA) + NAD+ | cytosol | 1.3.8.1 | g.23654.CDS.2164 | -
(R)-3-Hydroxybutanoate:NAD+ oxidoreductase | (R)-3-hydroxybutyrate + NAD+ ⇌ Acetoacetate + H+ + NADH | cytosol | 1.1.1.30 | g.23654.CDS.2385 | -
glutaryl-CoA dehydrogenase | FAD + glutaryl-CoA(5-) + H+ → crotonoyl-CoA(4-) + CO2 + FADH2 | cytosol | 1.3.8.6 | g.23654.CDS.615 | -
acyl-CoA dehydrogenase (butanoyl-CoA) | crotonoyl-CoA(4-) + H+ + NADH ⇌ Butanoyl-CoA + NAD+ | cytosol | 1.3.8.1 | g.23654.CDS.2164 or g.23654.CDS.300 | -
acyl-CoA dehydrogenase (butanoyl-CoA) | Butanoyl-CoA + FAD → crotonoyl-CoA(4-) + FADH2 | cytosol | - | g.23654.CDS.2167 | -
Hydroxymethylglutaryl-CoA lyase | Hydroxymethylglutaryl-CoA → Acetoacetate + Acetyl-CoA | cytosol | 4.1.3.4 | g.23654.CDS.2627 | -
(S,S)-Butane-2,3-diol:NAD+ oxidoreductase | (S,S)-2,3-Butanediol + NAD+ ⇌ (S)-Acetoin + H+ + NADH | cytosol | 1.1.1.76 | g.23654.CDS.1747 | -
succinate-semialdehyde dehydrogenase (NAD), reversible | H2O + NAD+ + Succinic semialdehyde ⇌ 2 H+ + NADH + Succinate | cytosol | 1.2.1.16, 1.2.1.24 | g.23654.CDS.2750 | -
succinate-semialdehyde dehydrogenase (NADP), reversible | H2O + NADP+ + Succinic semialdehyde ⇌ 2 H+ + NADPH + Succinate | cytosol | 1.2.1.16 | g.23654.CDS.2750 or g.23654.CDS.1707 | -

Subsystem: Butanoate metabolism